Chorismate biosynthesis in Streptomyces formicae

Class: Metabolic intermediate biosynthesis. Proteins placed by automatic annotation (unreviewed entries).

Sub-pathway: chorismate from D-erythrose 4-phosphate and phosphoenolpyruvate
Step 1 of 7: 3-deoxy-7-phosphoheptulonate synthase (EC 2.5.1.54). Genes: KY5_0669 (A0A291Q2H4), KY5_1038 (A0A291Q3I3), KY5_2099c (A0A291Q6K7)
  D-erythrose 4-phosphate + phosphoenolpyruvate + H2O = 7-phospho-2-dehydro-3-deoxy-D-arabino-heptonate + phosphate [RHEA:14717]
Step 2 of 7: 3-dehydroquinate synthase (EC 4.2.3.4). Genes: aroB (KY5_1277c, A0A291Q465)
  7-phospho-2-dehydro-3-deoxy-D-arabino-heptonate = 3-dehydroquinate + phosphate [RHEA:21968]
Step 3 of 7: 3-dehydroquinate dehydratase (EC 4.2.1.10). Genes: aroQ (KY5_1891c, A0A291Q5C3)
  3-dehydroquinate = 3-dehydroshikimate + H2O [RHEA:21096]
Step 5 of 7: shikimate kinase (EC 2.7.1.71). Genes: aroK (KY5_1278c, A0A291Q472)
  shikimate + ATP = 3-phosphoshikimate + ADP + H(+) [RHEA:13121]
Step 6 of 7: 3-phosphoshikimate 1-carboxyvinyltransferase (EC 2.5.1.19). Genes: aroA (KY5_1055c, A0A291Q3H7), aroA (KY5_5338c, A0A291QFR3), aroA (KY5_7706c, A0A291QMK9)
  3-phosphoshikimate + phosphoenolpyruvate = 5-O-(1-carboxyvinyl)-3-phosphoshikimate + phosphate [RHEA:21256]
Step 7 of 7: chorismate synthase (EC 4.2.3.5). Genes: aroC (KY5_1054c, A0A291Q388), aroC (KY5_1279c, A0A291Q470)
  5-O-(1-carboxyvinyl)-3-phosphoshikimate = chorismate + phosphate [RHEA:21020]
